Phvul.008G072700 targets
Phaseolus vulgaris, PlantRegMap

Method: promoter scan with the factor's binding motif, no further support

Genes with the motif in their promoter (219):
Phvul.003G022300, Phvul.001G181000, Phvul.008G100300, Phvul.003G110000, Phvul.011G191300, Phvul.001G134400, Phvul.011G037100, Phvul.011G037200, Phvul.009G247100, Phvul.004G003400, Phvul.007G162000, Phvul.002G179900, Phvul.008G169300, Phvul.002G237800, Phvul.011G011600, Phvul.002G226000, Phvul.003G292800, Phvul.007G137900, Phvul.001G247200, Phvul.002G025100, Phvul.003G029500, Phvul.010G061900, Phvul.009G138000, Phvul.001G101000, Phvul.003G248400,
Phvul.011G016800, Phvul.001G057700, Phvul.008G283600, Phvul.003G049300, Phvul.002G026300, Phvul.008G288500, Phvul.001G151800, Phvul.006G190300, Phvul.011G054600, Phvul.005G018100, Phvul.011G117700, Phvul.008G021600, Phvul.001G016800, Phvul.001G192600, Phvul.003G136100, Phvul.007G061800, Phvul.002G023000, Phvul.009G006900, Phvul.001G113400, Phvul.004G087100, Phvul.005G018800, Phvul.011G078700, Phvul.002G066600, Phvul.008G038500, Phvul.004G114600,
Phvul.009G168300, Phvul.006G125000, Phvul.001G175100, Phvul.002G299000, Phvul.008G036400, Phvul.011G208100, Phvul.007G270100, Phvul.004G063500, Phvul.003G286600, Phvul.001G005800, Phvul.005G009700, Phvul.008G234400, Phvul.007G225700, Phvul.002G218800, Phvul.004G003300, Phvul.002G164000, Phvul.001G052100, Phvul.007G048800, Phvul.007G092200, Phvul.003G190400, Phvul.011G190500, Phvul.008G132200, Phvul.007G040900, Phvul.003G037400, Phvul.009G032400,
Phvul.010G139200, Phvul.011G094500, Phvul.011G037000, Phvul.003G188700, Phvul.007G065900, Phvul.009G245800, Phvul.009G021900, Phvul.009G109200, Phvul.010G046700, Phvul.011G084600, Phvul.006G220800, Phvul.004G131000, Phvul.009G225300, Phvul.003G189100, Phvul.008G231100, Phvul.001G168900, Phvul.002G215100, Phvul.005G154700, Phvul.003G272300, Phvul.010G040500, Phvul.007G049100, Phvul.001G010800, Phvul.001G006700, Phvul.011G133100, Phvul.006G194600,
Phvul.009G252400, Phvul.008G162100, Phvul.005G130300, Phvul.007G226800, Phvul.004G161900, Phvul.008G235500, Phvul.008G209700, Phvul.001G082100, Phvul.001G051100, Phvul.010G042300, Phvul.009G112100, Phvul.002G176900, Phvul.003G117000, Phvul.003G186300, Phvul.001G115200, Phvul.011G191400, Phvul.005G154000, Phvul.009G008800, Phvul.003G085600, Phvul.008G226100, Phvul.007G046100, Phvul.001G209900, Phvul.008G286300, Phvul.007G259700, Phvul.003G213300,
Phvul.004G132900, Phvul.003G236100, Phvul.004G039000, Phvul.007G202900, Phvul.009G048800, Phvul.008G105200, Phvul.002G116000, Phvul.005G134100, Phvul.009G167100, Phvul.001G185200, Phvul.007G209800, Phvul.002G133900, Phvul.011G133800, Phvul.010G040400, Phvul.009G114000, Phvul.011G021400, Phvul.002G042800, Phvul.011G177900, Phvul.011G200500, Phvul.002G037100, Phvul.001G219100, Phvul.011G145600, Phvul.001G151700, Phvul.004G121100, Phvul.011G198400,
Phvul.008G271500, Phvul.011G051000, Phvul.004G130500, Phvul.004G178600, Phvul.008G274600, Phvul.010G028100, Phvul.005G056100, Phvul.007G002000, Phvul.007G174000, Phvul.002G006100, Phvul.007G108100, Phvul.001G241500, Phvul.008G199900, Phvul.004G159700, Phvul.009G243000, Phvul.005G088100, Phvul.001G237700, Phvul.001G101900, Phvul.002G167600, Phvul.003G071900, Phvul.005G125500, Phvul.006G175000, Phvul.009G112500, Phvul.003G177300, Phvul.002G012200,
Phvul.008G142700, Phvul.006G071600, Phvul.005G157800, Phvul.006G190400, Phvul.007G226400, Phvul.008G275900, Phvul.L000900, Phvul.002G066500, Phvul.007G114000, Phvul.001G106400, Phvul.003G042500, Phvul.008G249000, Phvul.004G055400, Phvul.011G036900, Phvul.010G136800, Phvul.008G235100, Phvul.001G179700, Phvul.001G102200, Phvul.010G009000, Phvul.007G138700, Phvul.010G101100, Phvul.008G262700, Phvul.005G063300, Phvul.003G171800, Phvul.003G158200,
Phvul.002G229300, Phvul.004G162100, Phvul.010G140700, Phvul.010G082300, Phvul.001G249800, Phvul.005G124300, Phvul.008G024900, Phvul.008G024500, Phvul.009G039300, Phvul.006G199200, Phvul.007G056300, Phvul.003G029900, Phvul.005G063200, Phvul.003G106500, Phvul.007G051000, Phvul.009G187400, Phvul.005G123000, Phvul.008G167000, Phvul.001G176000
